Pathway: Arginine and proline metabolism - Xylanimonas cellulosilytica
KEGG pathway xce00330
Organism: Xylanimonas cellulosilytica (Prokaryotes > Bacteria > Actinomycetota > Xylanimonas)
Projected from a reference pathway through KEGG orthologs, so not all of it need apply to this organism.
Class: Metabolism > Amino acid metabolism

Proline biosynthesis, glutamate => proline (module M00015, complete in this genome)
Step 1: L-Glutamate => L-Glutamyl 5-phosphate. ATP + L-Glutamate <=> ADP + L-Glutamyl 5-phosphate (R00239, EC 2.7.2.11). Catalysed by glutamate 5-kinase: Xcel_2256.
Step 2: L-Glutamyl 5-phosphate => L-Glutamate 5-semialdehyde. L-Glutamate 5-semialdehyde + Orthophosphate + NADP+ <=> L-Glutamyl 5-phosphate + NADPH + H+ (R03313, EC 1.2.1.41). Catalysed by glutamate-5-semialdehyde dehydrogenase: Xcel_2254.
Step 3: L-Glutamate 5-semialdehyde <=> (S)-1-Pyrroline-5-carboxylate. L-Glutamate 5-semialdehyde <=> (S)-1-Pyrroline-5-carboxylate + H2O (R03314). Non-enzymatic.
Step 4: (S)-1-Pyrroline-5-carboxylate <=> L-Proline. L-Proline + NADP+ <=> (S)-1-Pyrroline-5-carboxylate + NADPH + H+ (R01251, EC 1.5.1.2). Catalysed by pyrroline-5-carboxylate reductase: Xcel_0399.

Proline degradation, proline => glutamate (module M00970, complete in this genome)
Step 1: L-Proline => (S)-1-Pyrroline-5-carboxylate. L-Proline + Quinone <=> (S)-1-Pyrroline-5-carboxylate + Hydroquinone (R01253, EC 1.5.5.2). Catalysed by RHH-type transcriptional regulator, proline utilization regulon repressor / proline dehydrogenase / delta 1-pyrroline-5-carboxylate dehydrogenase: Xcel_2617.
Step 2: (S)-1-Pyrroline-5-carboxylate <=> L-Glutamate 5-semialdehyde. L-Glutamate 5-semialdehyde <=> (S)-1-Pyrroline-5-carboxylate + H2O (R03314). Non-enzymatic.
Step 3: L-Glutamate 5-semialdehyde => L-Glutamate. L-Glutamate 5-semialdehyde + NADP+ + H2O <=> L-Glutamate + NADPH + H+ (R13148, EC 1.2.1.88). Catalysed by RHH-type transcriptional regulator, proline utilization regulon repressor / proline dehydrogenase / delta 1-pyrroline-5-carboxylate dehydrogenase: Xcel_2617.

Further reactions
- N-Acetylputrescine => N4-Acetylaminobutanal. N-Acetylputrescine + H2O + Oxygen <=> N4-Acetylaminobutanal + Ammonia + Hydrogen peroxide (R04025, EC 1.4.3.4). Catalysed by monoamine oxidase: Xcel_0068.
- (S)-1-Pyrroline-5-carboxylate <=> L-Proline. L-Proline + NAD+ <=> (S)-1-Pyrroline-5-carboxylate + NADH + H+ (R01248, EC 1.5.1.2). Catalysed by pyrroline-5-carboxylate reductase: Xcel_0399.
- L-Arginine => L-Ornithine. L-Arginine + 2 H2O <=> L-Ornithine + CO2 + 2 Ammonia (R13308, EC 3.5.3.27). Catalysed by arginine dihydrolase: Xcel_3304.
- 4-Guanidinobutanamide => 4-Guanidinobutanoate. 4-Guanidinobutanamide + H2O <=> 4-Guanidinobutanoate + Ammonia (R03180, EC 3.5.1.4). Catalysed by amidase: Xcel_3117.
- L-Glutamate 5-semialdehyde => L-Glutamate. L-Glutamate 5-semialdehyde + NAD+ + H2O <=> L-Glutamate + NADH + H+ (R00245, EC 1.2.1.88). Catalysed by RHH-type transcriptional regulator, proline utilization regulon repressor / proline dehydrogenase / delta 1-pyrroline-5-carboxylate dehydrogenase: Xcel_2617.
- (S)-1-Pyrroline-5-carboxylate => L-Glutamate. (S)-1-Pyrroline-5-carboxylate + NAD+ + 2 H2O <=> L-Glutamate + NADH + H+ (R00707, EC 1.2.1.88). Catalysed by RHH-type transcriptional regulator, proline utilization regulon repressor / proline dehydrogenase / delta 1-pyrroline-5-carboxylate dehydrogenase: Xcel_2617.
- L-1-Pyrroline-3-hydroxy-5-carboxylate => Hydroxyproline. Hydroxyproline + NAD+ <=> L-1-Pyrroline-3-hydroxy-5-carboxylate + NADH + H+ (R03291, EC 1.5.1.2). Catalysed by pyrroline-5-carboxylate reductase: Xcel_0399.
- L-1-Pyrroline-3-hydroxy-5-carboxylate => Hydroxyproline. Hydroxyproline + NADP+ <=> L-1-Pyrroline-3-hydroxy-5-carboxylate + NADPH + H+ (R03293, EC 1.5.1.2). Catalysed by pyrroline-5-carboxylate reductase: Xcel_0399.
- L-4-Hydroxyglutamate semialdehyde => L-erythro-4-Hydroxyglutamate. L-erythro-4-Hydroxyglutamate + NADH + H+ <=> L-4-Hydroxyglutamate semialdehyde + NAD+ + H2O (R05051, EC 1.2.1.88). Catalysed by RHH-type transcriptional regulator, proline utilization regulon repressor / proline dehydrogenase / delta 1-pyrroline-5-carboxylate dehydrogenase: Xcel_2617.
- L-1-Pyrroline-3-hydroxy-5-carboxylate => L-erythro-4-Hydroxyglutamate. L-1-Pyrroline-3-hydroxy-5-carboxylate + NAD+ + 2 H2O <=> L-erythro-4-Hydroxyglutamate + NADH + H+ (R04444, EC 1.2.1.88). Catalysed by RHH-type transcriptional regulator, proline utilization regulon repressor / proline dehydrogenase / delta 1-pyrroline-5-carboxylate dehydrogenase: Xcel_2617.
- L-1-Pyrroline-3-hydroxy-5-carboxylate => L-erythro-4-Hydroxyglutamate. L-1-Pyrroline-3-hydroxy-5-carboxylate + NADP+ + 2 H2O <=> L-erythro-4-Hydroxyglutamate + NADPH + H+ (R04445, EC 1.2.1.88). Catalysed by RHH-type transcriptional regulator, proline utilization regulon repressor / proline dehydrogenase / delta 1-pyrroline-5-carboxylate dehydrogenase: Xcel_2617.
- L-Ornithine <=> L-Proline. L-Ornithine <=> L-Proline + Ammonia (R00671, EC 4.3.1.12). Catalysed by ornithine cyclodeaminase: Xcel_3303.

Modules complete in this genome
- Proline biosynthesis, glutamate => proline (M00015)
- Proline degradation, proline => glutamate (M00970)
